Biosynthesis of various siderophores - Gordonia jinghuaiqii
KEGG pathway gji00975
Organism: Gordonia jinghuaiqii (Prokaryotes > Bacteria > Actinomycetota > Gordonia)
Derived from the reference map by orthology, which does not show that the pathway is active here.
Class: Metabolism > Biosynthesis of other secondary metabolites

## Reactions
Links L-Aspartate 4-semialdehyde and L-2,4-Diaminobutanoate. L-Glutamate + L-Aspartate 4-semialdehyde <=> 2-Oxoglutarate + L-2,4-Diaminobutanoate (R06977, EC 2.6.1.76). Catalysed by diaminobutyrate-2-oxoglutarate transaminase: ectB (H1R19_09935).
Links L-2,4-Diaminobutanoate and 1,3-Diaminopropane. L-2,4-Diaminobutanoate <=> 1,3-Diaminopropane + CO2 (R07650, EC 4.1.1.86). Catalysed by L-2,4-diaminobutyrate decarboxylase: H1R19_02625.
Cadaverine + FADH2 + Oxygen <=> N-Hydroxycadaverine + FAD + H2O (R13598, EC 1.14.13.-). Catalysed by putrescine/cadaverine/1,3-diaminopropane N-hydroxylase: H1R19_02620.
